Lipoprotein biosynthesis (signal peptide cleavage) in Pedococcus bigeumensis

Class: Protein modification. Proteins placed by automatic annotation (unreviewed entries).

Other members. Genes: lspA (EAH86_20010, A0A502CKE8)
